# Valine, leucine and isoleucine biosynthesis - Brucella microti
KEGG pathway bmr00290
Organism: Brucella microti (Prokaryotes > Bacteria > Alphaproteobacteria > Brucella)
Projected from a reference pathway through KEGG orthologs, so not all of it need apply to this organism.
Class: Metabolism > Amino acid metabolism

[Valine/isoleucine biosynthesis, pyruvate => valine / 2-oxobutanoate => isoleucine (module M00019, complete in this genome)]
Step 1: Pyruvate => (S)-2-Acetolactate. (S)-2-Acetolactate + CO2 <=> 2 Pyruvate (R00226, EC 2.2.1.6). Catalysed by acetolactate synthase I/II/III large subunit: ilvB (BMI_I1400), BMI_II939; acetolactate synthase I/III small subunit: ilvN (BMI_I1399).
Step 2: (S)-2-Acetolactate <=> 3-Hydroxy-3-methyl-2-oxobutanoic acid (R05071, EC 1.1.1.86). Catalysed by ketol-acid reductoisomerase: ilvC (BMI_I1390).
Step 3: 3-Hydroxy-3-methyl-2-oxobutanoic acid <=> (R)-2,3-Dihydroxy-3-methylbutanoate. (R)-2,3-Dihydroxy-3-methylbutanoate + NADP+ <=> 3-Hydroxy-3-methyl-2-oxobutanoic acid + NADPH + H+ (R04440, EC 1.1.1.86). Catalysed by ketol-acid reductoisomerase: ilvC.
* Alternative to steps 2-3: (S)-2-Acetolactate => (R)-2,3-Dihydroxy-3-methylbutanoate. (R)-2,3-Dihydroxy-3-methylbutanoate + NADP+ <=> (S)-2-Acetolactate + NADPH + H+ (R04439, EC 1.1.1.86). Catalysed by ketol-acid reductoisomerase: ilvC.
Step 4: (R)-2,3-Dihydroxy-3-methylbutanoate => 3-Methyl-2-oxobutanoic acid. (R)-2,3-Dihydroxy-3-methylbutanoate <=> 3-Methyl-2-oxobutanoic acid + H2O (R04441, EC 4.2.1.9). Catalysed by dihydroxy-acid dehydratase: ilvD (BMI_I102).
Step 5: 3-Methyl-2-oxobutanoic acid => L-Valine. L-Valine + 2-Oxoglutarate <=> 3-Methyl-2-oxobutanoic acid + L-Glutamate (R01214, EC 2.6.1.42). Catalysed by branched-chain amino acid aminotransferase: BMI_II664.
Step 6: New starting compound: 2-Oxobutanoate => (S)-2-Aceto-2-hydroxybutanoate. Pyruvate + 2-Oxobutanoate <=> (S)-2-Aceto-2-hydroxybutanoate + CO2 (R08648, EC 2.2.1.6). Catalysed by acetolactate synthase I/II/III large subunit: ilvB, BMI_II939; acetolactate synthase I/III small subunit: ilvN.
Step 7: (S)-2-Aceto-2-hydroxybutanoate <=> (R)-3-Hydroxy-3-methyl-2-oxopentanoate (R05069, EC 1.1.1.86). Catalysed by ketol-acid reductoisomerase: ilvC.
Step 8: (R)-3-Hydroxy-3-methyl-2-oxopentanoate <=> (R)-2,3-Dihydroxy-3-methylpentanoate. (R)-2,3-Dihydroxy-3-methylpentanoate + NADP+ <=> (R)-3-Hydroxy-3-methyl-2-oxopentanoate + NADPH + H+ (R05068, EC 1.1.1.86). Catalysed by ketol-acid reductoisomerase: ilvC.
Step 9: (R)-2,3-Dihydroxy-3-methylpentanoate => (S)-3-Methyl-2-oxopentanoic acid. (R)-2,3-Dihydroxy-3-methylpentanoate <=> (S)-3-Methyl-2-oxopentanoic acid + H2O (R05070, EC 4.2.1.9). Catalysed by dihydroxy-acid dehydratase: ilvD.
Step 10: (S)-3-Methyl-2-oxopentanoic acid => L-Isoleucine. L-Isoleucine + 2-Oxoglutarate <=> (S)-3-Methyl-2-oxopentanoic acid + L-Glutamate (R02199, EC 2.6.1.42). Catalysed by branched-chain amino acid aminotransferase: BMI_II664.

[Leucine biosynthesis, 2-oxoisovalerate => 2-oxoisocaproate (module M00432, complete in this genome)]
Step 1: 3-Methyl-2-oxobutanoic acid + Acetyl-CoA => alpha-Isopropylmalate. alpha-Isopropylmalate + CoA <=> Acetyl-CoA + 3-Methyl-2-oxobutanoic acid + H2O (R01213, EC 2.3.3.13). Catalysed by 2-isopropylmalate synthase: leuA (BMI_I1580), BMI_I675.
Step 2: alpha-Isopropylmalate <=> (2R,3S)-3-Isopropylmalate. alpha-Isopropylmalate <=> 2-Isopropylmaleate + H2O (R03968, EC 4.2.1.33). Catalysed by 3-isopropylmalate/(R)-2-methylmalate dehydratase large subunit: leuC (BMI_I1928); 3-isopropylmalate/(R)-2-methylmalate dehydratase small subunit: leuD (BMI_II877). Then: (2R,3S)-3-Isopropylmalate <=> 2-Isopropylmaleate + H2O (R04001, EC 4.2.1.33). Catalysed by 3-isopropylmalate/(R)-2-methylmalate dehydratase large subunit: leuC; 3-isopropylmalate/(R)-2-methylmalate dehydratase small subunit: leuD.
Step 3: (2R,3S)-3-Isopropylmalate => 4-Methyl-2-oxopentanoate. (2R,3S)-3-Isopropylmalate + NAD+ <=> (2S)-2-Isopropyl-3-oxosuccinate + NADH + H+ (R04426, EC 1.1.1.85). Catalysed by 3-isopropylmalate dehydrogenase: leuB (BMI_II884). Then: 4-Methyl-2-oxopentanoate + CO2 <=> (2S)-2-Isopropyl-3-oxosuccinate (R01652). Non-enzymatic.

[Isoleucine biosynthesis, pyruvate => 2-oxobutanoate (module M00535, partly present)]
Step 1: Pyruvate => (R)-2-Methylmalate. Reaction R07399. No gene is listed for this step.
Step 2: (R)-2-Methylmalate => 2-Methylmaleate. (R)-2-Methylmalate <=> 2-Methylmaleate + H2O (R03896, EC 4.2.1.35). Catalysed by 3-isopropylmalate/(R)-2-methylmalate dehydratase large subunit: leuC; 3-isopropylmalate/(R)-2-methylmalate dehydratase small subunit: leuD.
Step 3: 2-Methylmaleate => D-erythro-3-Methylmalate. 2-Methylmaleate + H2O <=> D-erythro-3-Methylmalate (R03898, EC 4.2.1.35). Catalysed by 3-isopropylmalate/(R)-2-methylmalate dehydratase large subunit: leuC; 3-isopropylmalate/(R)-2-methylmalate dehydratase small subunit: leuD.
Step 4: D-erythro-3-Methylmalate => 2-Oxobutanoate. 2-Oxobutanoate + CO2 + NADH + H+ <=> D-erythro-3-Methylmalate + NAD+ (R00994, EC 1.1.1.85). Catalysed by 3-isopropylmalate dehydrogenase: leuB.

[Further reactions]
* L-Threonine => 2-Oxobutanoate. L-Threonine <=> 2-Oxobutanoate + Ammonia (R00996, EC 4.3.1.19). Catalysed by threonine dehydratase: BMI_I1056.
* L-Leucine <=> 4-Methyl-2-oxopentanoate. L-Leucine + 2-Oxoglutarate <=> 4-Methyl-2-oxopentanoate + L-Glutamate (R01090, EC 2.6.1.42). Catalysed by branched-chain amino acid aminotransferase: BMI_II664.

[Modules complete in this genome]
* Valine/isoleucine biosynthesis, pyruvate => valine / 2-oxobutanoate => isoleucine (M00019)
* Isoleucine biosynthesis, threonine => 2-oxobutanoate => isoleucine (M00570)
* Leucine biosynthesis, 2-oxoisovalerate => 2-oxoisocaproate (M00432)
